Pathway: Pinene, camphor and geraniol degradation - Phytohabitans suffuscus
KEGG pathway psuu00907
Organism: Phytohabitans suffuscus (Prokaryotes > Bacteria > Actinomycetota > Phytohabitans)
Derived from the reference map by orthology, which does not show that the pathway is active here.
Class: Metabolism > Metabolism of terpenoids and polyketides

## Reactions
- 3-Hydroxy-3-(4-methylpent-3-en-1-yl)glutaryl-CoA => 7-Methyl-3-oxo-6-octenoyl-CoA. 3-Hydroxy-3-(4-methylpent-3-en-1-yl)glutaryl-CoA <=> 7-Methyl-3-oxo-6-octenoyl-CoA + Acetate (R08090, EC 4.1.3.4). Catalysed by hydroxymethylglutaryl-CoA lyase: Psuf_053670, Psuf_073510.
- 7-Methyl-3-oxo-6-octenoyl-CoA => 5-Methylhex-4-enoyl-CoA. 7-Methyl-3-oxo-6-octenoyl-CoA + CoA <=> 5-Methylhex-4-enoyl-CoA + Acetyl-CoA (R08091, EC 2.3.1.16). Catalysed by acetyl-CoA acyltransferase: fadA_2 (Psuf_033610), fadA_3 (Psuf_051990), Psuf_010940, fadA_1 (Psuf_012070).
- (2E)-5-Methylhexa-2,4-dienoyl-CoA => 3-Hydroxy-5-methylhex-4-enoyl-CoA. (2E)-5-Methylhexa-2,4-dienoyl-CoA + H2O <=> 3-Hydroxy-5-methylhex-4-enoyl-CoA (R08093, EC 4.2.1.17). Catalysed by enoyl-CoA hydratase: Psuf_047520, Psuf_059350; 3-hydroxyacyl-CoA dehydrogenase / enoyl-CoA hydratase / 3-hydroxybutyryl-CoA epimerase: Psuf_001520.
- 3-Hydroxy-5-methylhex-4-enoyl-CoA => 5-Methyl-3-oxo-4-hexenoyl-CoA. 3-Hydroxy-5-methylhex-4-enoyl-CoA + NAD+ <=> 5-Methyl-3-oxo-4-hexenoyl-CoA + NADH + H+ (R08094, EC 1.1.1.35). Catalysed by 3-hydroxyacyl-CoA dehydrogenase / enoyl-CoA hydratase / 3-hydroxybutyryl-CoA epimerase: Psuf_001520.
- 5-Methyl-3-oxo-4-hexenoyl-CoA => 3-Methylcrotonyl-CoA. 5-Methyl-3-oxo-4-hexenoyl-CoA + CoA <=> 3-Methylcrotonyl-CoA + Acetyl-CoA (R08095, EC 2.3.1.16). Catalysed by acetyl-CoA acyltransferase: fadA_2, fadA_3, Psuf_010940, fadA_1.
- cis-2-Methyl-5-isopropylhexa-2,5-dienoyl-CoA => 3-Hydroxy-2,6-dimethyl-5-methylene-heptanoyl-CoA. cis-2-Methyl-5-isopropylhexa-2,5-dienoyl-CoA + H2O <=> 3-Hydroxy-2,6-dimethyl-5-methylene-heptanoyl-CoA (R06411, EC 4.2.1.17). Catalysed by enoyl-CoA hydratase: Psuf_047520, Psuf_059350; 3-hydroxyacyl-CoA dehydrogenase / enoyl-CoA hydratase / 3-hydroxybutyryl-CoA epimerase: Psuf_001520.
- trans-2-Methyl-5-isopropylhexa-2,5-dienoyl-CoA => 3-Hydroxy-2,6-dimethyl-5-methylene-heptanoyl-CoA. trans-2-Methyl-5-isopropylhexa-2,5-dienoyl-CoA + H2O <=> 3-Hydroxy-2,6-dimethyl-5-methylene-heptanoyl-CoA (R06412, EC 4.2.1.17). Catalysed by enoyl-CoA hydratase: Psuf_047520, Psuf_059350; 3-hydroxyacyl-CoA dehydrogenase / enoyl-CoA hydratase / 3-hydroxybutyryl-CoA epimerase: Psuf_001520.
- Links (R)-(+)-Citronellal and Citronellate. (R)-(+)-Citronellal + NAD+ + H2O <=> Citronellate + NADH + H+ (R08087, EC 1.2.1.-). Catalysed by citronellol/citronellal dehydrogenase: Psuf_001510.
- Links (S)-(-)-Citronellal and Citronellate. (S)-(-)-Citronellal + NAD+ + H2O <=> Citronellate + NADH + H+ (R08096, EC 1.2.1.-). Catalysed by citronellol/citronellal dehydrogenase: Psuf_001510.
- Links beta-Citronellol and (R)-(+)-Citronellal. beta-Citronellol + NAD+ <=> (R)-(+)-Citronellal + NADH + H+ (R10125, EC 1.1.1.-). Catalysed by citronellol/citronellal dehydrogenase: Psuf_001510.
- Links (-)-Citronellol and (S)-(-)-Citronellal. (-)-Citronellol + NAD+ <=> (S)-(-)-Citronellal + NADH + H+ (R10126, EC 1.1.1.-). Catalysed by citronellol/citronellal dehydrogenase: Psuf_001510.
